COL13A1
Organism: Callithrix jacchus

Receptors in cell-cell communication lists:
1. ITGA11: listed by ConnectomeDB2025; inferred from the human pair; PMID 33306155
2. ITGB1: listed by ConnectomeDB2025; inferred from the human pair; PMID 33306155